Organism: Pacificitalea manganoxidans. Proteins placed by automatic annotation (unreviewed entries).

Sub-pathway: menaquinol from 1,4-dihydroxy-2-naphthoate
Step 2 of 2: demethylmenaquinone methyltransferase (EC 2.1.1.163); 2-methoxy-6-polyprenyl-1,4-benzoquinol methylase (EC 2.1.1.201). Genes: ubiE (CBW24_15170, A0A291M3C9)
  a 2-demethylmenaquinol + S-adenosyl-L-methionine = a menaquinol + S-adenosyl-L-homocysteine + H(+) [RHEA:42640]
  a 2-methoxy-6-(all-trans-polyprenyl)benzene-1,4-diol + S-adenosyl-L-methionine = a 5-methoxy-2-methyl-3-(all-trans-polyprenyl)benzene-1,4-diol + S-adenosyl-L-homocysteine + H(+) [RHEA:28286]

Pathway: menaquinone biosynthesis (quinol/quinone metabolism) in Pacificitalea manganoxidans.
